Organism: Shewanella algae. Proteins placed by automatic annotation (unreviewed entries).

Member: pyruvate, water dikinase (EC 2.7.9.2). Genes: ppsA (NCTC10738_03609, A0A380BLJ8)
  pyruvate + ATP + H2O = phosphoenolpyruvate + AMP + phosphate + 2 H(+) [RHEA:11364]
Member: glucose-6-phosphate isomerase (EC 5.3.1.9). Genes: pgi (NCTC10738_02938, A0A380BGG9)
  alpha-D-glucose 6-phosphate = beta-D-fructose 6-phosphate [RHEA:11816]
Member: triose-phosphate isomerase (EC 5.3.1.1). Genes: tpiA (NCTC10738_00453, A0A379YSJ8)
  D-glyceraldehyde 3-phosphate = dihydroxyacetone phosphate [RHEA:18585]
Member: phosphoenolpyruvate carboxykinase (ATP) (EC 4.1.1.49). Genes: pckA (NCTC10738_01866, A0A379ZTR1)
  oxaloacetate + ATP = phosphoenolpyruvate + ADP + CO2 [RHEA:18617]

Pathway: gluconeogenesis (carbohydrate biosynthesis) in Shewanella algae.
